Organism: Burkholderia vietnamiensis G4. Proteins placed by automatic annotation (unreviewed entries).

Sub-pathway: xanthine from guanine
Step 1 of 1: guanine deaminase (EC 3.5.4.3). Genes: Bcep1808_0938 (A4JCE6)
  guanine + H2O + H(+) = xanthine + NH4(+) [RHEA:14665]

Pathway: guanine degradation (purine metabolism) in Burkholderia vietnamiensis G4.
